Organism: Arabis alpina
Source: PlantRegMap
Method: promoter scan with the factor's binding motif, no further support

Genes with the motif in their promoter (1520):
AALP_AA1G002600 AALP_AA1G003100 AALP_AA1G005600 AALP_AA1G008300 AALP_AA1G011000 AALP_AA1G011100 AALP_AA1G012400 AALP_AA1G012500 AALP_AA1G016800 AALP_AA1G019200 AALP_AA1G019800 AALP_AA1G019900 AALP_AA1G021800 AALP_AA1G025200 AALP_AA1G025600 AALP_AA1G026900 AALP_AA1G030400 AALP_AA1G032900 AALP_AA1G035000 AALP_AA1G043900 AALP_AA1G050900 AALP_AA1G051600 AALP_AA1G055900 AALP_AA1G057500 AALP_AA1G057600
AALP_AA1G057700 AALP_AA1G058000 AALP_AA1G059600 AALP_AA1G061100 AALP_AA1G061200 AALP_AA1G067500 AALP_AA1G068800 AALP_AA1G071100 AALP_AA1G073000 AALP_AA1G073200 AALP_AA1G073300 AALP_AA1G075100 AALP_AA1G076500 AALP_AA1G081700 AALP_AA1G082000 AALP_AA1G083800 AALP_AA1G087900 AALP_AA1G091100 AALP_AA1G095700 AALP_AA1G105300 AALP_AA1G106400 AALP_AA1G114800 AALP_AA1G116000 AALP_AA1G116900 AALP_AA1G119300
AALP_AA1G119400 AALP_AA1G119600 AALP_AA1G123700 AALP_AA1G123800 AALP_AA1G125200 AALP_AA1G125300 AALP_AA1G127200 AALP_AA1G128000 AALP_AA1G129300 AALP_AA1G132300 AALP_AA1G136600 AALP_AA1G137000 AALP_AA1G137100 AALP_AA1G139300 AALP_AA1G139400 AALP_AA1G140800 AALP_AA1G144000 AALP_AA1G147900 AALP_AA1G148100 AALP_AA1G150100 AALP_AA1G150200 AALP_AA1G150300 AALP_AA1G151500 AALP_AA1G160700 AALP_AA1G161600
AALP_AA1G166400 AALP_AA1G169300 AALP_AA1G171700 AALP_AA1G173600 AALP_AA1G180400 AALP_AA1G180700 AALP_AA1G181200 AALP_AA1G184900 AALP_AA1G187500 AALP_AA1G187700 AALP_AA1G189900 AALP_AA1G190400 AALP_AA1G192500 AALP_AA1G193500 AALP_AA1G200300 AALP_AA1G201800 AALP_AA1G201900 AALP_AA1G205500 AALP_AA1G205800 AALP_AA1G210200 AALP_AA1G211000 AALP_AA1G213500 AALP_AA1G213800 AALP_AA1G214000 AALP_AA1G217200
AALP_AA1G217500 AALP_AA1G218000 AALP_AA1G221600 AALP_AA1G225100 AALP_AA1G225400 AALP_AA1G226900 AALP_AA1G227800 AALP_AA1G228800 AALP_AA1G234300 AALP_AA1G234400 AALP_AA1G239800 AALP_AA1G242500 AALP_AA1G243400 AALP_AA1G244200 AALP_AA1G247600 AALP_AA1G251100 AALP_AA1G257700 AALP_AA1G260800 AALP_AA1G264200 AALP_AA1G264700 AALP_AA1G265500 AALP_AA1G267500 AALP_AA1G274000 AALP_AA1G275100 AALP_AA1G276700
AALP_AA1G277600 AALP_AA1G282800 AALP_AA1G287100 AALP_AA1G287200 AALP_AA1G287800 AALP_AA1G289200 AALP_AA1G289400 AALP_AA1G292200 AALP_AA1G298800 AALP_AA1G300100 AALP_AA1G300300 AALP_AA1G301200 AALP_AA1G304100 AALP_AA1G304800 AALP_AA1G305400 AALP_AA1G306000 AALP_AA1G306900 AALP_AA1G307200 AALP_AA1G308000 AALP_AA1G315300 AALP_AA1G315600 AALP_AA1G315700 AALP_AA1G320900 AALP_AA1G322000 AALP_AA1G322400
AALP_AA1G326200 AALP_AA1G327200 AALP_AA1G333600 AALP_AA1G336400 AALP_AA1G341200 AALP_AA1G341300 AALP_AA1G342800 AALP_AA1G345000 AALP_AA2G000100 AALP_AA2G003800 AALP_AA2G005400 AALP_AA2G008200 AALP_AA2G017900 AALP_AA2G019600 AALP_AA2G019700 AALP_AA2G023100 AALP_AA2G025100 AALP_AA2G025400 AALP_AA2G030400 AALP_AA2G034300 AALP_AA2G034500 AALP_AA2G035500 AALP_AA2G035600 AALP_AA2G035900 AALP_AA2G037400
AALP_AA2G039800 AALP_AA2G040500 AALP_AA2G040700 AALP_AA2G041300 AALP_AA2G042800 AALP_AA2G043500 AALP_AA2G044800 AALP_AA2G046000 AALP_AA2G047100 AALP_AA2G047400 AALP_AA2G048600 AALP_AA2G051500 AALP_AA2G052000 AALP_AA2G052300 AALP_AA2G057400 AALP_AA2G058100 AALP_AA2G060000 AALP_AA2G060100 AALP_AA2G060900 AALP_AA2G062500 AALP_AA2G066600 AALP_AA2G067100 AALP_AA2G069100 AALP_AA2G071800 AALP_AA2G071900
AALP_AA2G072500 AALP_AA2G076800 AALP_AA2G078500 AALP_AA2G078600 AALP_AA2G079200 AALP_AA2G080800 AALP_AA2G081600 AALP_AA2G083000 AALP_AA2G083600 AALP_AA2G086300 AALP_AA2G087400 AALP_AA2G087600 AALP_AA2G088300 AALP_AA2G088500 AALP_AA2G090300 AALP_AA2G090900 AALP_AA2G091600 AALP_AA2G092200 AALP_AA2G094200 AALP_AA2G100100 AALP_AA2G101400 AALP_AA2G102400 AALP_AA2G105100 AALP_AA2G106600 AALP_AA2G107300
AALP_AA2G108300 AALP_AA2G109300 AALP_AA2G109600 AALP_AA2G110500 AALP_AA2G110700 AALP_AA2G110800 AALP_AA2G111600 AALP_AA2G113600 AALP_AA2G113800 AALP_AA2G120100 AALP_AA2G121500 AALP_AA2G121600 AALP_AA2G124200 AALP_AA2G125600 AALP_AA2G127600 AALP_AA2G128300 AALP_AA2G128400 AALP_AA2G130900 AALP_AA2G135200 AALP_AA2G142400 AALP_AA2G144600 AALP_AA2G154200 AALP_AA2G162200 AALP_AA2G163500 AALP_AA2G164400
AALP_AA2G167200 AALP_AA2G169100 AALP_AA2G181300 AALP_AA2G186000 AALP_AA2G187000 AALP_AA2G196800 AALP_AA2G207200 AALP_AA2G209500 AALP_AA2G213200 AALP_AA2G213300 AALP_AA2G220600 AALP_AA2G233300 AALP_AA2G242400 AALP_AA2G245000 AALP_AA2G248800 AALP_AA2G249400 AALP_AA2G253700 AALP_AA2G255200 AALP_AA2G256800 AALP_AA2G259500 AALP_AA3G001100 AALP_AA3G002100 AALP_AA3G005700 AALP_AA3G017100 AALP_AA3G021400
AALP_AA3G022000 AALP_AA3G022600 AALP_AA3G023700 AALP_AA3G026800 AALP_AA3G032200 AALP_AA3G032300 AALP_AA3G035300 AALP_AA3G037000 AALP_AA3G037300 AALP_AA3G040000 AALP_AA3G042600 AALP_AA3G043300 AALP_AA3G050700 AALP_AA3G056200 AALP_AA3G058000 AALP_AA3G058200 AALP_AA3G060500 AALP_AA3G062400 AALP_AA3G064500 AALP_AA3G064900 AALP_AA3G066300 AALP_AA3G067200 AALP_AA3G068000 AALP_AA3G070700 AALP_AA3G087300
AALP_AA3G087500 AALP_AA3G090000 AALP_AA3G090100 AALP_AA3G092600 AALP_AA3G096100 AALP_AA3G098000 AALP_AA3G099100 AALP_AA3G100500 AALP_AA3G102700 AALP_AA3G103400 AALP_AA3G103500 AALP_AA3G106100 AALP_AA3G109600 AALP_AA3G112100 AALP_AA3G119600 AALP_AA3G123400 AALP_AA3G125400 AALP_AA3G127100 AALP_AA3G129200 AALP_AA3G131700 AALP_AA3G132600 AALP_AA3G132900 AALP_AA3G135900 AALP_AA3G136000 AALP_AA3G136400
AALP_AA3G145700 AALP_AA3G147500 AALP_AA3G151100 AALP_AA3G156300 AALP_AA3G157000 AALP_AA3G162700 AALP_AA3G162800 AALP_AA3G163500 AALP_AA3G164200 AALP_AA3G164400 AALP_AA3G167500 AALP_AA3G173900 AALP_AA3G177700 AALP_AA3G182100 AALP_AA3G183700 AALP_AA3G184100 AALP_AA3G188300 AALP_AA3G188400 AALP_AA3G188900 AALP_AA3G189000 AALP_AA3G194700 AALP_AA3G195300 AALP_AA3G202100 AALP_AA3G204500 AALP_AA3G204800
AALP_AA3G205900 AALP_AA3G213400 AALP_AA3G216100 AALP_AA3G217800 AALP_AA3G221800 AALP_AA3G222100 AALP_AA3G222300 AALP_AA3G222500 AALP_AA3G226900 AALP_AA3G227100 AALP_AA3G228100 AALP_AA3G228800 AALP_AA3G229000 AALP_AA3G229400 AALP_AA3G229900 AALP_AA3G231000 AALP_AA3G233800 AALP_AA3G235800 AALP_AA3G237700 AALP_AA3G237800 AALP_AA3G239600 AALP_AA3G240000 AALP_AA3G240100 AALP_AA3G246700 AALP_AA3G247400
AALP_AA3G249100 AALP_AA3G249200 AALP_AA3G249300 AALP_AA3G251300 AALP_AA3G252800 AALP_AA3G252900 AALP_AA3G253400 AALP_AA3G264200 AALP_AA3G266300 AALP_AA3G271400 AALP_AA3G271700 AALP_AA3G273600 AALP_AA3G276900 AALP_AA3G279000 AALP_AA3G280800 AALP_AA3G282400 AALP_AA3G283100 AALP_AA3G283200 AALP_AA3G285700 AALP_AA3G286400 AALP_AA3G286600 AALP_AA3G286900 AALP_AA3G289600 AALP_AA3G290900 AALP_AA3G291000
AALP_AA3G293000 AALP_AA3G293900 AALP_AA3G296400 AALP_AA3G297300 AALP_AA3G298500 AALP_AA3G300100 AALP_AA3G300200 AALP_AA3G301600 AALP_AA3G302500 AALP_AA3G305100 AALP_AA3G307000 AALP_AA3G307400 AALP_AA3G310100 AALP_AA3G310700 AALP_AA3G313100 AALP_AA3G318500 AALP_AA3G322400 AALP_AA3G323600 AALP_AA3G325700 AALP_AA3G331300 AALP_AA3G335300 AALP_AA3G335400 AALP_AA3G336200 AALP_AA3G336400 AALP_AA3G343300
AALP_AA3G343400 AALP_AA3G344200 AALP_AA3G344400 AALP_AA3G346100 AALP_AA3G346200 AALP_AA3G350500 AALP_AA3G351400 AALP_AA3G351900 AALP_AA3G353900 AALP_AA3G355300 AALP_AA3G358200 AALP_AA3G359000 AALP_AA3G361200 AALP_AA3G363800 AALP_AA3G366900 AALP_AA3G367300 AALP_AA3G368400 AALP_AA3G371700 AALP_AA3G373200 AALP_AA3G373500 AALP_AA3G374300 AALP_AA3G374400 AALP_AA3G375200 AALP_AA3G375800 AALP_AA3G377000
AALP_AA4G002600 AALP_AA4G003600 AALP_AA4G006500 AALP_AA4G008200 AALP_AA4G008300 AALP_AA4G014100 AALP_AA4G015400 AALP_AA4G015600 AALP_AA4G015700 AALP_AA4G016300 AALP_AA4G021900 AALP_AA4G023000 AALP_AA4G034100 AALP_AA4G040700 AALP_AA4G040800 AALP_AA4G043500 AALP_AA4G045200 AALP_AA4G047100 AALP_AA4G047400 AALP_AA4G047700 AALP_AA4G048200 AALP_AA4G049100 AALP_AA4G049200 AALP_AA4G051200 AALP_AA4G052200
AALP_AA4G063700 AALP_AA4G064100 AALP_AA4G070800 AALP_AA4G073200 AALP_AA4G075300 AALP_AA4G081200 AALP_AA4G085100 AALP_AA4G085700 AALP_AA4G086300 AALP_AA4G089900 AALP_AA4G092800 AALP_AA4G098100 AALP_AA4G100100 AALP_AA4G100400 AALP_AA4G101400 AALP_AA4G102700 AALP_AA4G103700 AALP_AA4G105700 AALP_AA4G106000 AALP_AA4G106700 AALP_AA4G107400 AALP_AA4G111000 AALP_AA4G117000 AALP_AA4G121600 AALP_AA4G122100
AALP_AA4G129500 AALP_AA4G129600 AALP_AA4G132900 AALP_AA4G134000 AALP_AA4G135200 AALP_AA4G135600 AALP_AA4G136800 AALP_AA4G146300 AALP_AA4G148100 AALP_AA4G149700 AALP_AA4G152800 AALP_AA4G154300 AALP_AA4G156700 AALP_AA4G157200 AALP_AA4G159000 AALP_AA4G160000 AALP_AA4G161200 AALP_AA4G162400 AALP_AA4G173400 AALP_AA4G177900 AALP_AA4G178600 AALP_AA4G179700 AALP_AA4G183000 AALP_AA4G186600 AALP_AA4G200500
AALP_AA4G201800 AALP_AA4G204300 AALP_AA4G207900 AALP_AA4G209000 AALP_AA4G209100 AALP_AA4G211400 AALP_AA4G212200 AALP_AA4G215800 AALP_AA4G217600 AALP_AA4G218900 AALP_AA4G220700 AALP_AA4G223500 AALP_AA4G224000 AALP_AA4G224100 AALP_AA4G227500 AALP_AA4G230600 AALP_AA4G232900 AALP_AA4G235500 AALP_AA4G243700 AALP_AA4G245800 AALP_AA4G247600 AALP_AA4G251000 AALP_AA4G257100 AALP_AA4G261100 AALP_AA4G267800
AALP_AA5G005600 AALP_AA5G008500 AALP_AA5G009700 AALP_AA5G011000 AALP_AA5G018100 AALP_AA5G021200 AALP_AA5G027200 AALP_AA5G029800 AALP_AA5G034700 AALP_AA5G037900 AALP_AA5G043800 AALP_AA5G046300 AALP_AA5G046400 AALP_AA5G048800 AALP_AA5G049400 AALP_AA5G049900 AALP_AA5G055600 AALP_AA5G057500 AALP_AA5G060200 AALP_AA5G063400 AALP_AA5G068700 AALP_AA5G071300 AALP_AA5G074000 AALP_AA5G076300 AALP_AA5G077700
AALP_AA5G078300 AALP_AA5G080200 AALP_AA5G081600 AALP_AA5G081700 AALP_AA5G090300 AALP_AA5G093600 AALP_AA5G096000 AALP_AA5G100100 AALP_AA5G100300 AALP_AA5G101800 AALP_AA5G103100 AALP_AA5G103900 AALP_AA5G108400 AALP_AA5G113000 AALP_AA5G114200 AALP_AA5G115400 AALP_AA5G118100 AALP_AA5G124100 AALP_AA5G125400 AALP_AA5G126800 AALP_AA5G129800 AALP_AA5G129900 AALP_AA5G130000 AALP_AA5G131700 AALP_AA5G132500
AALP_AA5G133400 AALP_AA5G134000 AALP_AA5G134200 AALP_AA5G135200 AALP_AA5G137300 AALP_AA5G137600 AALP_AA5G138700 AALP_AA5G139000 AALP_AA5G139700 AALP_AA5G140300 AALP_AA5G140900 AALP_AA5G142800 AALP_AA5G153400 AALP_AA5G155600 AALP_AA5G156000 AALP_AA5G156400 AALP_AA5G157700 AALP_AA5G158400 AALP_AA5G160300 AALP_AA5G161300 AALP_AA5G161600 AALP_AA5G164000 AALP_AA5G165400 AALP_AA5G167400 AALP_AA5G168100
AALP_AA5G175200 AALP_AA5G177400 AALP_AA5G179600 AALP_AA5G181600 AALP_AA5G181900 AALP_AA5G182000 AALP_AA5G182600 AALP_AA5G185100 AALP_AA5G185500 AALP_AA5G186000 AALP_AA5G188300 AALP_AA5G192000 AALP_AA5G196100 AALP_AA5G197000 AALP_AA5G199800 AALP_AA5G201500 AALP_AA5G205000 AALP_AA5G212900 AALP_AA5G218400 AALP_AA5G220400 AALP_AA5G220700 AALP_AA5G222600 AALP_AA5G225600 AALP_AA5G226800 AALP_AA5G227200
AALP_AA5G229100 AALP_AA5G233300 AALP_AA5G233400 AALP_AA5G234300 AALP_AA5G248500 AALP_AA5G249800 AALP_AA5G256200 AALP_AA5G257200 AALP_AA5G260200 AALP_AA5G260300 AALP_AA5G262800 AALP_AA5G263500 AALP_AA5G266800 AALP_AA5G267300 AALP_AA5G267700 AALP_AA5G271700 AALP_AA5G272300 AALP_AA5G277400 AALP_AA5G284200 AALP_AA5G285000 AALP_AA5G285100 AALP_AA5G287500 AALP_AA5G290500 AALP_AA5G291200 AALP_AA6G000200
AALP_AA6G008100 AALP_AA6G009400 AALP_AA6G009700 AALP_AA6G010700 AALP_AA6G010800 AALP_AA6G010900 AALP_AA6G011800 AALP_AA6G013500 AALP_AA6G014900 AALP_AA6G016200 AALP_AA6G018800 AALP_AA6G021200 AALP_AA6G022700 AALP_AA6G023100 AALP_AA6G026400 AALP_AA6G028600 AALP_AA6G028900 AALP_AA6G032200 AALP_AA6G037900 AALP_AA6G042000 AALP_AA6G045500 AALP_AA6G046000 AALP_AA6G048300 AALP_AA6G052200 AALP_AA6G052400
AALP_AA6G053900 AALP_AA6G064400 AALP_AA6G064900 AALP_AA6G067000 AALP_AA6G068600 AALP_AA6G070400 AALP_AA6G070500 AALP_AA6G073700 AALP_AA6G079900 AALP_AA6G081300 AALP_AA6G081400 AALP_AA6G083500 AALP_AA6G087900 AALP_AA6G090300 AALP_AA6G090900 AALP_AA6G092100 AALP_AA6G095600 AALP_AA6G096200 AALP_AA6G096600 AALP_AA6G096700 AALP_AA6G098800 AALP_AA6G099000 AALP_AA6G105700 AALP_AA6G106900 AALP_AA6G107400
AALP_AA6G109500 AALP_AA6G109900 AALP_AA6G113100 AALP_AA6G116500 AALP_AA6G116800 AALP_AA6G118000 AALP_AA6G119200 AALP_AA6G124900 AALP_AA6G125300 AALP_AA6G127900 AALP_AA6G129000 AALP_AA6G130700 AALP_AA6G131200 AALP_AA6G131500 AALP_AA6G132000 AALP_AA6G132200 AALP_AA6G133100 AALP_AA6G134200 AALP_AA6G137400 AALP_AA6G138500 AALP_AA6G139700 AALP_AA6G139800 AALP_AA6G140600 AALP_AA6G142900 AALP_AA6G150400
AALP_AA6G150500 AALP_AA6G150600 AALP_AA6G150700 AALP_AA6G156800 AALP_AA6G158700 AALP_AA6G158800 AALP_AA6G159000 AALP_AA6G168100 AALP_AA6G168800 AALP_AA6G170900 AALP_AA6G171600 AALP_AA6G171800 AALP_AA6G172500 AALP_AA6G172800 AALP_AA6G173400 AALP_AA6G176400 AALP_AA6G180500 AALP_AA6G182900 AALP_AA6G183300 AALP_AA6G183900 AALP_AA6G186700 AALP_AA6G186900 AALP_AA6G188600 AALP_AA6G192600 AALP_AA6G195600
AALP_AA6G196500 AALP_AA6G200800 AALP_AA6G201500 AALP_AA6G203100 AALP_AA6G203800 AALP_AA6G204700 AALP_AA6G204800 AALP_AA6G211400 AALP_AA6G216600 AALP_AA6G217800 AALP_AA6G219900 AALP_AA6G220100 AALP_AA6G222600 AALP_AA6G223200 AALP_AA6G223400 AALP_AA6G228100 AALP_AA6G229300 AALP_AA6G229400 AALP_AA6G230500 AALP_AA6G233600 AALP_AA6G234400 AALP_AA6G235000 AALP_AA6G235600 AALP_AA6G237900 AALP_AA6G240800
AALP_AA6G241100 AALP_AA6G242500 AALP_AA6G244100 AALP_AA6G246000 AALP_AA6G246800 AALP_AA6G247000 AALP_AA6G249300 AALP_AA6G250400 AALP_AA6G250500 AALP_AA6G252600 AALP_AA6G252900 AALP_AA6G259900 AALP_AA6G260800 AALP_AA6G263900 AALP_AA6G269800 AALP_AA6G271200 AALP_AA6G272100 AALP_AA6G276600 AALP_AA6G281200 AALP_AA6G281400 AALP_AA6G285300 AALP_AA6G285400 AALP_AA6G287700 AALP_AA6G288100 AALP_AA6G289400
AALP_AA6G290000 AALP_AA6G297800 AALP_AA6G297900 AALP_AA6G299900 AALP_AA6G300000 AALP_AA6G301300 AALP_AA6G305900 AALP_AA6G309600 AALP_AA6G309800 AALP_AA6G311900 AALP_AA6G312300 AALP_AA6G316000 AALP_AA6G317600 AALP_AA6G320400 AALP_AA6G323200 AALP_AA6G327000 AALP_AA6G327200 AALP_AA6G331800 AALP_AA6G333500 AALP_AA6G338000 AALP_AA6G340000 AALP_AA6G342000 AALP_AA6G342100 AALP_AA6G345300 AALP_AA6G345700
AALP_AA6G345800 AALP_AA6G346300 AALP_AA6G346700 AALP_AA6G348800 AALP_AA6G350200 AALP_AA6G351500 AALP_AA6G353000 AALP_AA6G353200 AALP_AA6G356100 AALP_AA6G361000 AALP_AA7G000600 AALP_AA7G004500 AALP_AA7G009000 AALP_AA7G009100 AALP_AA7G013000 AALP_AA7G014200 AALP_AA7G016200 AALP_AA7G016600 AALP_AA7G017100 AALP_AA7G023100 AALP_AA7G024900 AALP_AA7G030100 AALP_AA7G033500 AALP_AA7G038400 AALP_AA7G038700
AALP_AA7G041600 AALP_AA7G046200 AALP_AA7G047200 AALP_AA7G047300 AALP_AA7G047400 AALP_AA7G047500 AALP_AA7G052700 AALP_AA7G054100 AALP_AA7G055400 AALP_AA7G055600 AALP_AA7G055800 AALP_AA7G056800 AALP_AA7G057900 AALP_AA7G060400 AALP_AA7G061700 AALP_AA7G064300 AALP_AA7G065300 AALP_AA7G065700 AALP_AA7G068100 AALP_AA7G074500 AALP_AA7G075500 AALP_AA7G077800 AALP_AA7G082700 AALP_AA7G085400 AALP_AA7G088300
AALP_AA7G089400 AALP_AA7G090400 AALP_AA7G093200 AALP_AA7G095200 AALP_AA7G098000 AALP_AA7G098400 AALP_AA7G100400 AALP_AA7G100700 AALP_AA7G101800 AALP_AA7G102900 AALP_AA7G103700 AALP_AA7G104100 AALP_AA7G108900 AALP_AA7G110800 AALP_AA7G111100 AALP_AA7G113900 AALP_AA7G115700 AALP_AA7G116600 AALP_AA7G116700 AALP_AA7G117000 AALP_AA7G117900 AALP_AA7G119900 AALP_AA7G121000 AALP_AA7G121800 AALP_AA7G124700
AALP_AA7G125600 AALP_AA7G126800 AALP_AA7G127600 AALP_AA7G128400 AALP_AA7G128700 AALP_AA7G129000 AALP_AA7G129400 AALP_AA7G131000 AALP_AA7G132100 AALP_AA7G132500 AALP_AA7G132600 AALP_AA7G132700 AALP_AA7G133000 AALP_AA7G133100 AALP_AA7G136700 AALP_AA7G137000 AALP_AA7G137800 AALP_AA7G139100 AALP_AA7G140600 AALP_AA7G141100 AALP_AA7G141300 AALP_AA7G143600 AALP_AA7G145300 AALP_AA7G145400 AALP_AA7G145600
AALP_AA7G145700 AALP_AA7G146100 AALP_AA7G146800 AALP_AA7G146900 AALP_AA7G148200 AALP_AA7G148800 AALP_AA7G152400 AALP_AA7G153100 AALP_AA7G153800 AALP_AA7G154700 AALP_AA7G156400 AALP_AA7G157100 AALP_AA7G160500 AALP_AA7G162600 AALP_AA7G170200 AALP_AA7G172500 AALP_AA7G174100 AALP_AA7G178100 AALP_AA7G181600 AALP_AA7G182100 AALP_AA7G184200 AALP_AA7G185200 AALP_AA7G192200 AALP_AA7G193500 AALP_AA7G194600
AALP_AA7G200700 AALP_AA7G202400 AALP_AA7G203300 AALP_AA7G203400 AALP_AA7G203700 AALP_AA7G205600 AALP_AA7G207400 AALP_AA7G207600 AALP_AA7G208300 AALP_AA7G211100 AALP_AA7G213900 AALP_AA7G217500 AALP_AA7G217900 AALP_AA7G218900 AALP_AA7G219700 AALP_AA7G225700 AALP_AA7G227100 AALP_AA7G228700 AALP_AA7G229300 AALP_AA7G233200 AALP_AA7G236900 AALP_AA7G240800 AALP_AA7G241200 AALP_AA7G243700 AALP_AA7G250100
AALP_AA7G253500 AALP_AA7G256600 AALP_AA7G257400 AALP_AA7G262900 AALP_AA7G263000 AALP_AA7G267800 AALP_AA8G004400 AALP_AA8G007700 AALP_AA8G009000 AALP_AA8G010800 AALP_AA8G011300 AALP_AA8G012000 AALP_AA8G012200 AALP_AA8G013200 AALP_AA8G014800 AALP_AA8G018900 AALP_AA8G020200 AALP_AA8G020700 AALP_AA8G020900 AALP_AA8G028100 AALP_AA8G030900 AALP_AA8G033000 AALP_AA8G034900 AALP_AA8G036900 AALP_AA8G037000
AALP_AA8G037900 AALP_AA8G039600 AALP_AA8G041700 AALP_AA8G047000 AALP_AA8G047600 AALP_AA8G049300 AALP_AA8G050600 AALP_AA8G052000 AALP_AA8G056100 AALP_AA8G056200 AALP_AA8G061500 AALP_AA8G068200 AALP_AA8G071700 AALP_AA8G078500 AALP_AA8G081600 AALP_AA8G085900 AALP_AA8G088100 AALP_AA8G088600 AALP_AA8G090900 AALP_AA8G091700 AALP_AA8G096000 AALP_AA8G099500 AALP_AA8G101700 AALP_AA8G102600 AALP_AA8G104500
AALP_AA8G104600 AALP_AA8G109900 AALP_AA8G112400 AALP_AA8G118900 AALP_AA8G119000 AALP_AA8G120400 AALP_AA8G121300 AALP_AA8G122700 AALP_AA8G122800 AALP_AA8G124000 AALP_AA8G126300 AALP_AA8G127000 AALP_AA8G127600 AALP_AA8G128200 AALP_AA8G135500 AALP_AA8G137800 AALP_AA8G137900 AALP_AA8G139200 AALP_AA8G144000 AALP_AA8G144200 AALP_AA8G144400 AALP_AA8G146200 AALP_AA8G150600 AALP_AA8G150900 AALP_AA8G156300
AALP_AA8G157000 AALP_AA8G159300 AALP_AA8G165300 AALP_AA8G165400 AALP_AA8G166900 AALP_AA8G176400 AALP_AA8G176800 AALP_AA8G177100 AALP_AA8G177200 AALP_AA8G180000 AALP_AA8G181100 AALP_AA8G184300 AALP_AA8G186900 AALP_AA8G188500 AALP_AA8G189000 AALP_AA8G191200 AALP_AA8G191400 AALP_AA8G194600 AALP_AA8G195400 AALP_AA8G195500 AALP_AA8G197000 AALP_AA8G197200 AALP_AA8G197600 AALP_AA8G198000 AALP_AA8G200900
AALP_AA8G201400 AALP_AA8G207600 AALP_AA8G209100 AALP_AA8G209800 AALP_AA8G210300 AALP_AA8G213300 AALP_AA8G231100 AALP_AA8G231800 AALP_AA8G232100 AALP_AA8G233800 AALP_AA8G237600 AALP_AA8G237700 AALP_AA8G243900 AALP_AA8G246000 AALP_AA8G247800 AALP_AA8G249200 AALP_AA8G256700 AALP_AA8G256800 AALP_AA8G258300 AALP_AA8G258700 AALP_AA8G258800 AALP_AA8G259100 AALP_AA8G262300 AALP_AA8G263400 AALP_AA8G267100
AALP_AA8G267900 AALP_AA8G268500 AALP_AA8G269300 AALP_AA8G270800 AALP_AA8G271400 AALP_AA8G277200 AALP_AA8G277400 AALP_AA8G278000 AALP_AA8G284800 AALP_AA8G288200 AALP_AA8G288300 AALP_AA8G289200 AALP_AA8G294100 AALP_AA8G294700 AALP_AA8G297600 AALP_AA8G298200 AALP_AA8G299100 AALP_AA8G300500 AALP_AA8G302800 AALP_AA8G304900 AALP_AA8G306500 AALP_AA8G307900 AALP_AA8G310900 AALP_AA8G311000 AALP_AA8G316800
AALP_AA8G321100 AALP_AA8G322900 AALP_AA8G323500 AALP_AA8G323900 AALP_AA8G328500 AALP_AA8G328600 AALP_AA8G329800 AALP_AA8G332900 AALP_AA8G333700 AALP_AA8G334200 AALP_AA8G335900 AALP_AA8G336500 AALP_AA8G347500 AALP_AA8G347600 AALP_AA8G355000 AALP_AA8G355100 AALP_AA8G356100 AALP_AA8G357500 AALP_AA8G357700 AALP_AA8G360000 AALP_AA8G360300 AALP_AA8G365500 AALP_AA8G370500 AALP_AA8G374600 AALP_AA8G374800
AALP_AA8G379300 AALP_AA8G385100 AALP_AA8G388500 AALP_AA8G393400 AALP_AA8G394000 AALP_AA8G394200 AALP_AA8G394400 AALP_AA8G398900 AALP_AA8G399000 AALP_AA8G399500 AALP_AA8G401700 AALP_AA8G405600 AALP_AA8G408400 AALP_AA8G408500 AALP_AA8G410300 AALP_AA8G410700 AALP_AA8G411800 AALP_AA8G412700 AALP_AA8G412800 AALP_AA8G413200 AALP_AA8G421300 AALP_AA8G424000 AALP_AA8G427600 AALP_AA8G429000 AALP_AA8G429300
AALP_AA8G430600 AALP_AA8G431500 AALP_AA8G433000 AALP_AA8G433800 AALP_AA8G434400 AALP_AA8G439200 AALP_AA8G442400 AALP_AA8G444500 AALP_AA8G448000 AALP_AA8G454100 AALP_AA8G454400 AALP_AA8G456200 AALP_AA8G461700 AALP_AA8G464000 AALP_AA8G464200 AALP_AA8G469400 AALP_AA8G477100 AALP_AA8G480600 AALP_AA8G485200 AALP_AA8G485700 AALP_AA8G491200 AALP_AA8G492300 AALP_AA8G492600 AALP_AA8G492700 AALP_AA8G493200
AALP_AA8G496900 AALP_AA8G501500 AALP_AA8G502500 AALP_AA8G502700 AALP_AA8G503100 AALP_AA8G507700 AALP_AA8G512600 AALP_AA8G514900 AALP_AAs39140U000200 AALP_AAs39239U000100 AALP_AAs39445U000100 AALP_AAs39759U000100 AALP_AAs39947U000100 AALP_AAs40209U000100 AALP_AAs40312U000100 AALP_AAs40315U000100 AALP_AAs40338U000100 AALP_AAs40485U000100 AALP_AAs40498U000700 AALP_AAs40498U000900 AALP_AAs41097U000200 AALP_AAs41097U000300 AALP_AAs41097U000400 AALP_AAs41246U000600 AALP_AAs41372U000100
AALP_AAs41566U000500 AALP_AAs41607U000200 AALP_AAs41607U000300 AALP_AAs41788U000100 AALP_AAs42001U000100 AALP_AAs42301U000700 AALP_AAs42443U000100 AALP_AAs42556U000700 AALP_AAs42616U000100 AALP_AAs42705U000100 AALP_AAs42753U000200 AALP_AAs42753U000300 AALP_AAs42893U000200 AALP_AAs43006U000100 AALP_AAs43190U000100 AALP_AAs43195U000100 AALP_AAs43319U000100 AALP_AAs43442U000100 AALP_AAs43552U000100 AALP_AAs43675U000200 AALP_AAs43732U000100 AALP_AAs43988U000100 AALP_AAs44026U000100 AALP_AAs44455U000100 AALP_AAs44740U000100
AALP_AAs44809U000100 AALP_AAs44880U000200 AALP_AAs44920U000400 AALP_AAs45023U000100 AALP_AAs45037U000200 AALP_AAs45078U000100 AALP_AAs45078U000400 AALP_AAs45233U000100 AALP_AAs45238U000100 AALP_AAs45693U000100 AALP_AAs46367U000400 AALP_AAs46448U000100 AALP_AAs46448U000300 AALP_AAs46461U000100 AALP_AAs46524U000200 AALP_AAs46545U000100 AALP_AAs46587U000100 AALP_AAs46597U000100 AALP_AAs46761U000100 AALP_AAs46970U000100 AALP_AAs47232U000100 AALP_AAs47265U000200 AALP_AAs47561U000700 AALP_AAs47721U000100 AALP_AAs47914U000100
AALP_AAs47928U000100 AALP_AAs47930U000100 AALP_AAs48002U000200 AALP_AAs48356U000300 AALP_AAs48501U000300 AALP_AAs48506U000100 AALP_AAs48852U000100 AALP_AAs48907U000100 AALP_AAs48948U000100 AALP_AAs49017U000100 AALP_AAs49137U000100 AALP_AAs49362U000300 AALP_AAs49767U000200 AALP_AAs50253U000300 AALP_AAs50312U000200 AALP_AAs50430U000100 AALP_AAs50494U000100 AALP_AAs50609U000100 AALP_AAs50696U000100 AALP_AAs50814U000100 AALP_AAs50850U000100 AALP_AAs50850U000300 AALP_AAs50902U000900 AALP_AAs51035U000100 AALP_AAs51340U000100
AALP_AAs51353U000100 AALP_AAs51418U000400 AALP_AAs51529U000200 AALP_AAs51542U000100 AALP_AAs51708U000100 AALP_AAs51720U000700 AALP_AAs51733U000100 AALP_AAs51800U000200 AALP_AAs52006U000300 AALP_AAs52045U000300 AALP_AAs52212U000200 AALP_AAs52433U000100 AALP_AAs52520U000200 AALP_AAs52786U000400 AALP_AAs52811U000200 AALP_AAs52820U000100 AALP_AAs52881U000200 AALP_AAs53536U000100 AALP_AAs53725U000100 AALP_AAs54280U000100 AALP_AAs54424U000300 AALP_AAs54771U000100 AALP_AAs55026U000500 AALP_AAs55292U000100 AALP_AAs55320U000100
AALP_AAs55400U000100 AALP_AAs55414U000100 AALP_AAs55428U000200 AALP_AAs55428U000400 AALP_AAs55560U001200 AALP_AAs55560U001300 AALP_AAs55560U001500 AALP_AAs55578U000200 AALP_AAs55710U000100 AALP_AAs56228U000100 AALP_AAs56237U000100 AALP_AAs56274U000100 AALP_AAs56467U000200 AALP_AAs56774U000300 AALP_AAs56901U000100 AALP_AAs57344U000100 AALP_AAs57408U000100 AALP_AAs57609U000300 AALP_AAs58031U000100 AALP_AAs58232U000100 AALP_AAs58271U000100 AALP_AAs58518U000100 AALP_AAs58574U000700 AALP_AAs58584U000100 AALP_AAs58598U000100
AALP_AAs58765U000400 AALP_AAs58858U000100 AALP_AAs58985U000100 AALP_AAs58988U000100 AALP_AAs59053U000100 AALP_AAs59235U000200 AALP_AAs59356U000100 AALP_AAs59482U000300 AALP_AAs59520U000100 AALP_AAs59562U000100 AALP_AAs59562U000300 AALP_AAs59823U000100 AALP_AAs59973U000400 AALP_AAs60001U000300 AALP_AAs60034U000100 AALP_AAs60104U000300 AALP_AAs60104U000600 AALP_AAs60231U000100 AALP_AAs60231U000200 AALP_AAs60498U000100 AALP_AAs61025U000200 AALP_AAs61185U000200 AALP_AAs61355U000100 AALP_AAs61418U000100 AALP_AAs61600U000100
AALP_AAs61696U000100 AALP_AAs61876U000100 AALP_AAs62020U000100 AALP_AAs62074U000100 AALP_AAs62636U000100 AALP_AAs62920U000200 AALP_AAs62920U000300 AALP_AAs62920U001000 AALP_AAs62920U001200 AALP_AAs63055U000100 AALP_AAs63066U000100 AALP_AAs63144U000100 AALP_AAs63180U000400 AALP_AAs63292U000100 AALP_AAs63328U000100 AALP_AAs63393U000100 AALP_AAs63728U000100 AALP_AAs63807U000100 AALP_AAs63887U000100 AALP_AAs63887U000200 AALP_AAs64007U000700 AALP_AAs64104U000600 AALP_AAs64727U000100 AALP_AAs64964U000100 AALP_AAs65178U000600
AALP_AAs65278U000100 AALP_AAs65400U000400 AALP_AAs65441U000200 AALP_AAs65556U000100 AALP_AAs65730U000100 AALP_AAs65930U000100 AALP_AAs65934U000200 AALP_AAs65934U000800 AALP_AAs66323U000100 AALP_AAs66509U000200 AALP_AAs66747U000100 AALP_AAs66747U001100 AALP_AAs66813U000100 AALP_AAs66918U001100 AALP_AAs67006U000100 AALP_AAs67164U000100 AALP_AAs67435U000400 AALP_AAs67532U000100 AALP_AAs67532U000700 AALP_AAs67536U000100 AALP_AAs67539U000100 AALP_AAs67539U000200 AALP_AAs67539U000500 AALP_AAs67613U000100 AALP_AAs67825U000100
AALP_AAs67853U000100 AALP_AAs67875U000300 AALP_AAs67893U000100 AALP_AAs67984U000200 AALP_AAs68017U000200 AALP_AAs68017U000300 AALP_AAs68101U000100 AALP_AAs68418U000100 AALP_AAs68437U000200 AALP_AAs68488U000200 AALP_AAs68615U000100 AALP_AAs68684U000100 AALP_AAs68695U000300 AALP_AAs68711U000100 AALP_AAs68732U000100 AALP_AAs68745U000100 AALP_AAs68934U000100 AALP_AAs69211U000100 AALP_AAs69278U000100 AALP_AAs69811U000200 AALP_AAs69829U000200 AALP_AAs69884U000100 AALP_AAs70172U000100 AALP_AAs70229U000100 AALP_AAs70313U000100
AALP_AAs70435U000200 AALP_AAs70527U000200 AALP_AAs70636U000500 AALP_AAs70636U001100 AALP_AAs70666U000100 AALP_AAs70859U000300 AALP_AAs70971U000100 AALP_AAs71109U000200 AALP_AAs71119U000100 AALP_AAs71156U000100 AALP_AAs71291U000100 AALP_AAs71350U000100 AALP_AAs71535U000100 AALP_AAs71535U000500 AALP_AAs71648U000100 AALP_AAs71648U000200 AALP_AAs71746U000700 AALP_AAs71925U000100 AALP_AAs72190U000100 AALP_AAs72209U000200 AALP_AAs72314U000200 AALP_AAs72314U000600 AALP_AAs72564U000100 AALP_AAs72716U000100 AALP_AAs72757U000200
AALP_AAs72781U000100 AALP_AAs72841U000300 AALP_AAs72932U000100 AALP_AAs73115U000100 AALP_AAs73128U000100 AALP_AAs73148U000200 AALP_AAs73216U000300 AALP_AAs73343U000100 AALP_AAs73359U000200 AALP_AAs73735U000300 AALP_AAs73797U000100 AALP_AAs74096U000300 AALP_AAs74350U000100 AALP_AAs74689U000100 AALP_AAs74876U000100 AALP_AAs75041U000100 AALP_AAs75054U000200 AALP_AAs75065U000300 COQ6 SPL12

Regulon: AALP_AA2G197300 targets
